# MELO3C023318 targets

Organism: Cucumis melo
Source: PlantRegMap
Method: promoter scan with the factor's binding motif, no further support

Genes with the motif in their promoter (678):
MELO3C000026, MELO3C000112, MELO3C000219, MELO3C000280, MELO3C000284, MELO3C000341, MELO3C000459, MELO3C000489, MELO3C001194, MELO3C001234, MELO3C001429, MELO3C001509, MELO3C001951, MELO3C001955, MELO3C001973, MELO3C001987, MELO3C002038, MELO3C002055, MELO3C002058, MELO3C002077, MELO3C002084, MELO3C002111, MELO3C002136, MELO3C002143, MELO3C002182,
MELO3C002198, MELO3C002230, MELO3C002306, MELO3C002320, MELO3C002324, MELO3C002346, MELO3C002362, MELO3C002363, MELO3C002382, MELO3C002388, MELO3C002450, MELO3C002460, MELO3C002607, MELO3C002653, MELO3C002719, MELO3C002772, MELO3C002777, MELO3C002778, MELO3C002997, MELO3C003027, MELO3C003075, MELO3C003098, MELO3C003139, MELO3C003150, MELO3C003220,
MELO3C003230, MELO3C003291, MELO3C003327, MELO3C003344, MELO3C003359, MELO3C003363, MELO3C003373, MELO3C003482, MELO3C003484, MELO3C003492, MELO3C003559, MELO3C003603, MELO3C003644, MELO3C003656, MELO3C003688, MELO3C003689, MELO3C003691, MELO3C003795, MELO3C003819, MELO3C003869, MELO3C003895, MELO3C003930, MELO3C003956, MELO3C003965, MELO3C004040,
MELO3C004194, MELO3C004195, MELO3C004214, MELO3C004216, MELO3C004421, MELO3C004437, MELO3C004451, MELO3C004459, MELO3C004515, MELO3C004553, MELO3C004583, MELO3C004603, MELO3C004605, MELO3C004612, MELO3C004620, MELO3C004657, MELO3C004672, MELO3C004673, MELO3C004700, MELO3C004761, MELO3C004856, MELO3C004860, MELO3C004866, MELO3C004868, MELO3C004901,
MELO3C005109, MELO3C005114, MELO3C005235, MELO3C005241, MELO3C005312, MELO3C005338, MELO3C005437, MELO3C005462, MELO3C005517, MELO3C005557, MELO3C005581, MELO3C005587, MELO3C005608, MELO3C005666, MELO3C005752, MELO3C005757, MELO3C005782, MELO3C005871, MELO3C005914, MELO3C005921, MELO3C005949, MELO3C005990, MELO3C006032, MELO3C006054, MELO3C006077,
MELO3C006086, MELO3C006089, MELO3C006137, MELO3C006139, MELO3C006180, MELO3C006338, MELO3C006374, MELO3C006402, MELO3C006468, MELO3C006488, MELO3C006499, MELO3C006544, MELO3C006556, MELO3C006557, MELO3C006558, MELO3C006566, MELO3C006605, MELO3C006666, MELO3C006677, MELO3C006710, MELO3C006726, MELO3C006769, MELO3C006831, MELO3C006843, MELO3C006852,
MELO3C006891, MELO3C006920, MELO3C006924, MELO3C006931, MELO3C006934, MELO3C006984, MELO3C006993, MELO3C007077, MELO3C007091, MELO3C007146, MELO3C007161, MELO3C007187, MELO3C007209, MELO3C007222, MELO3C007256, MELO3C007261, MELO3C007271, MELO3C007285, MELO3C007297, MELO3C007330, MELO3C007336, MELO3C007347, MELO3C007348, MELO3C007398, MELO3C007428,
MELO3C007453, MELO3C007468, MELO3C007486, MELO3C007559, MELO3C007627, MELO3C007673, MELO3C007713, MELO3C007735, MELO3C007768, MELO3C007769, MELO3C007801, MELO3C007824, MELO3C007838, MELO3C007857, MELO3C007886, MELO3C008033, MELO3C008058, MELO3C008082, MELO3C008173, MELO3C008194, MELO3C008217, MELO3C008246, MELO3C008275, MELO3C008299, MELO3C008318,
MELO3C008365, MELO3C008398, MELO3C008405, MELO3C008550, MELO3C008669, MELO3C008674, MELO3C008715, MELO3C008753, MELO3C008771, MELO3C008845, MELO3C008870, MELO3C008888, MELO3C008965, MELO3C009000, MELO3C009055, MELO3C009126, MELO3C009141, MELO3C009172, MELO3C009187, MELO3C009219, MELO3C009230, MELO3C009245, MELO3C009303, MELO3C009334, MELO3C009355,
MELO3C009361, MELO3C009398, MELO3C009412, MELO3C009455, MELO3C009524, MELO3C009550, MELO3C009631, MELO3C009640, MELO3C009671, MELO3C009691, MELO3C009713, MELO3C009845, MELO3C009862, MELO3C009881, MELO3C009906, MELO3C009920, MELO3C009960, MELO3C010067, MELO3C010074, MELO3C010082, MELO3C010088, MELO3C010211, MELO3C010224, MELO3C010230, MELO3C010248,
MELO3C010252, MELO3C010307, MELO3C010383, MELO3C010401, MELO3C010420, MELO3C010478, MELO3C010501, MELO3C010537, MELO3C010545, MELO3C010556, MELO3C010575, MELO3C010625, MELO3C010713, MELO3C010778, MELO3C010822, MELO3C010839, MELO3C010845, MELO3C010897, MELO3C010901, MELO3C010911, MELO3C010924, MELO3C010934, MELO3C010936, MELO3C010937, MELO3C010975,
MELO3C011015, MELO3C011044, MELO3C011087, MELO3C011167, MELO3C011196, MELO3C011199, MELO3C011200, MELO3C011276, MELO3C011281, MELO3C011321, MELO3C011365, MELO3C011371, MELO3C011407, MELO3C011448, MELO3C011489, MELO3C011516, MELO3C011521, MELO3C011593, MELO3C011608, MELO3C011659, MELO3C011701, MELO3C011716, MELO3C011730, MELO3C011744, MELO3C011767,
MELO3C011899, MELO3C011900, MELO3C011902, MELO3C011923, MELO3C011926, MELO3C011954, MELO3C011955, MELO3C011972, MELO3C012001, MELO3C012013, MELO3C012044, MELO3C012104, MELO3C012136, MELO3C012154, MELO3C012171, MELO3C012228, MELO3C012238, MELO3C012256, MELO3C012265, MELO3C012292, MELO3C012375, MELO3C012383, MELO3C012398, MELO3C012428, MELO3C012482,
MELO3C012498, MELO3C012587, MELO3C012628, MELO3C012641, MELO3C012646, MELO3C012665, MELO3C012721, MELO3C012788, MELO3C012907, MELO3C013103, MELO3C013163, MELO3C013362, MELO3C013370, MELO3C013395, MELO3C013429, MELO3C013440, MELO3C013444, MELO3C013453, MELO3C013458, MELO3C013654, MELO3C013693, MELO3C013777, MELO3C013905, MELO3C013983, MELO3C014009,
MELO3C014043, MELO3C014053, MELO3C014083, MELO3C014085, MELO3C014127, MELO3C014130, MELO3C014145, MELO3C014174, MELO3C014209, MELO3C014239, MELO3C014249, MELO3C014271, MELO3C014283, MELO3C014315, MELO3C014341, MELO3C014361, MELO3C014384, MELO3C014430, MELO3C014528, MELO3C014575, MELO3C014587, MELO3C014603, MELO3C014614, MELO3C014621, MELO3C014662,
MELO3C014676, MELO3C014734, MELO3C014821, MELO3C014846, MELO3C014864, MELO3C014888, MELO3C015147, MELO3C015207, MELO3C015228, MELO3C015306, MELO3C015411, MELO3C015448, MELO3C015449, MELO3C015450, MELO3C015468, MELO3C015509, MELO3C015516, MELO3C015518, MELO3C015532, MELO3C015556, MELO3C015579, MELO3C015600, MELO3C015627, MELO3C015658, MELO3C015700,
MELO3C015757, MELO3C015774, MELO3C015825, MELO3C015868, MELO3C015878, MELO3C015884, MELO3C015936, MELO3C015946, MELO3C016004, MELO3C016039, MELO3C016056, MELO3C016072, MELO3C016102, MELO3C016136, MELO3C016232, MELO3C016385, MELO3C016386, MELO3C016402, MELO3C016427, MELO3C016428, MELO3C016473, MELO3C016542, MELO3C016624, MELO3C016641, MELO3C016688,
MELO3C016741, MELO3C016754, MELO3C016758, MELO3C016780, MELO3C016813, MELO3C016843, MELO3C016861, MELO3C016891, MELO3C016915, MELO3C016917, MELO3C016920, MELO3C016922, MELO3C016923, MELO3C016956, MELO3C016972, MELO3C016973, MELO3C017042, MELO3C017044, MELO3C017063, MELO3C017091, MELO3C017095, MELO3C017122, MELO3C017166, MELO3C017171, MELO3C017176,
MELO3C017178, MELO3C017255, MELO3C017256, MELO3C017269, MELO3C017312, MELO3C017351, MELO3C017396, MELO3C017402, MELO3C017417, MELO3C017529, MELO3C017571, MELO3C017590, MELO3C017611, MELO3C017731, MELO3C017749, MELO3C017812, MELO3C017824, MELO3C017903, MELO3C017941, MELO3C018005, MELO3C018097, MELO3C018146, MELO3C018174, MELO3C018289, MELO3C018320,
MELO3C018389, MELO3C018454, MELO3C018459, MELO3C018525, MELO3C018554, MELO3C018560, MELO3C018670, MELO3C018675, MELO3C018734, MELO3C018793, MELO3C018867, MELO3C018934, MELO3C018937, MELO3C018969, MELO3C019008, MELO3C019030, MELO3C019055, MELO3C019175, MELO3C019228, MELO3C019246, MELO3C019290, MELO3C019331, MELO3C019346, MELO3C019351, MELO3C019373,
MELO3C019377, MELO3C019506, MELO3C019600, MELO3C019617, MELO3C019633, MELO3C019791, MELO3C019890, MELO3C019893, MELO3C019983, MELO3C020002, MELO3C020042, MELO3C020100, MELO3C020153, MELO3C020219, MELO3C020260, MELO3C020296, MELO3C020326, MELO3C020386, MELO3C020395, MELO3C020446, MELO3C020448, MELO3C020503, MELO3C020541, MELO3C020562, MELO3C020653,
MELO3C020747, MELO3C020773, MELO3C020917, MELO3C020918, MELO3C020963, MELO3C020978, MELO3C021090, MELO3C021091, MELO3C021173, MELO3C021196, MELO3C021219, MELO3C021274, MELO3C021362, MELO3C021367, MELO3C021380, MELO3C021383, MELO3C021406, MELO3C021447, MELO3C021455, MELO3C021496, MELO3C021696, MELO3C021923, MELO3C021940, MELO3C021942, MELO3C021952,
MELO3C021983, MELO3C021992, MELO3C022009, MELO3C022014, MELO3C022019, MELO3C022064, MELO3C022076, MELO3C022113, MELO3C022222, MELO3C022227, MELO3C022281, MELO3C022302, MELO3C022364, MELO3C022374, MELO3C022422, MELO3C022504, MELO3C022591, MELO3C022592, MELO3C022633, MELO3C022650, MELO3C022660, MELO3C022689, MELO3C022850, MELO3C022961, MELO3C023058,
MELO3C023075, MELO3C023141, MELO3C023146, MELO3C023256, MELO3C023268, MELO3C023342, MELO3C023359, MELO3C023394, MELO3C023446, MELO3C023453, MELO3C023465, MELO3C023466, MELO3C023606, MELO3C023648, MELO3C023664, MELO3C023755, MELO3C023762, MELO3C023765, MELO3C023769, MELO3C023787, MELO3C023827, MELO3C023870, MELO3C023871, MELO3C023884, MELO3C023889,
MELO3C023938, MELO3C023970, MELO3C024091, MELO3C024128, MELO3C024155, MELO3C024221, MELO3C024228, MELO3C024326, MELO3C024327, MELO3C024346, MELO3C024357, MELO3C024362, MELO3C024392, MELO3C024437, MELO3C024550, MELO3C024551, MELO3C024587, MELO3C024627, MELO3C024764, MELO3C024820, MELO3C024853, MELO3C024869, MELO3C024885, MELO3C024906, MELO3C024909,
MELO3C024937, MELO3C025042, MELO3C025064, MELO3C025069, MELO3C025165, MELO3C025208, MELO3C025264, MELO3C025272, MELO3C025313, MELO3C025323, MELO3C025331, MELO3C025442, MELO3C025514, MELO3C025547, MELO3C025573, MELO3C025612, MELO3C025703, MELO3C025709, MELO3C025710, MELO3C025711, MELO3C025722, MELO3C025729, MELO3C025738, MELO3C025769, MELO3C025771,
MELO3C025845, MELO3C025856, MELO3C026001, MELO3C026185, MELO3C026186, MELO3C026225, MELO3C026254, MELO3C026343, MELO3C026460, MELO3C026477, MELO3C026632, MELO3C026732, MELO3C026741, MELO3C026749, MELO3C026763, MELO3C026789, MELO3C026790, MELO3C026802, MELO3C026804, MELO3C026885, MELO3C026915, MELO3C026931, MELO3C026961, MELO3C026997, MELO3C027068,
MELO3C027239, MELO3C027280, MELO3C027297
